A KEGG organism pathway
Organism: Enterobacter mori (Prokaryotes > Bacteria > Enterobacteria > Enterobacter)
Projected from a reference pathway through KEGG orthologs, so not all of it need apply to this organism.

[Reaction sequence 1]
(1) Sulfate <=> Adenylyl sulfate. ATP + Sulfate <=> Diphosphate + Adenylyl sulfate (R00529, EC 2.7.7.4). Catalysed by sulfate adenylyltransferase subunit 1: cysN (L6Y89_17205); sulfate adenylyltransferase subunit 2: cysD (L6Y89_17210).
(2) Adenylyl sulfate => 3'-Phosphoadenylyl sulfate. ATP + Adenylyl sulfate <=> ADP + 3'-Phosphoadenylyl sulfate (R00509, EC 2.7.1.25). Catalysed by adenylylsulfate kinase: cysC (L6Y89_17200).
(3) 3'-Phosphoadenylyl sulfate => Sulfite. Thioredoxin + 3'-Phosphoadenylyl sulfate <=> Thioredoxin disulfide + Sulfite + Adenosine 3',5'-bisphosphate (R02021, EC 1.8.4.8). Catalysed by phosphoadenosine phosphosulfate reductase: cysH (L6Y89_17225).
(4) Sulfite <=> Hydrogen sulfide. Hydrogen sulfide + 3 NADP+ + 3 H2O <=> Sulfite + 3 NADPH + 3 H+ (R00858, EC 1.8.1.2). Catalysed by sulfite reductase (NADPH) flavoprotein alpha-component: cysJ (L6Y89_17235); sulfite reductase (NADPH) hemoprotein beta-component: cysI (L6Y89_17230).

[Reaction sequence 2]
(1) L-Serine => O-Acetyl-L-serine. L-Serine + Acetyl-CoA <=> O-Acetyl-L-serine + CoA (R00586, EC 2.3.1.30). Catalysed by serine O-acetyltransferase: cysE (L6Y89_00605).
(2) O-Acetyl-L-serine + Hydrogen sulfide => L-Cysteine. O-Acetyl-L-serine + Hydrogen sulfide <=> L-Cysteine + Acetate (R00897, EC 2.5.1.47). Catalysed by cysteine synthase: cysK (L6Y89_15615).

[Further reactions]
3'-Phosphoadenylyl sulfate => Adenylyl sulfate. 3'-Phosphoadenylyl sulfate + H2O <=> Adenylyl sulfate + Orthophosphate (R00508, EC 3.1.3.7). Catalysed by 3'(2'), 5'-bisphosphate nucleotidase: cysQ (L6Y89_02145).
O-Succinyl-L-homoserine + Hydrogen sulfide => Succinate + L-Homocysteine. O-Succinyl-L-homoserine + Hydrogen sulfide <=> L-Homocysteine + Succinate (R01288, EC 2.5.1.48). Catalysed by cystathionine gamma-synthase: metB (L6Y89_21700).
Dimethyl sulfoxide => Dimethyl sulfide. Dimethyl sulfide + Menaquinone + H2O <=> Dimethyl sulfoxide + Menaquinol (R09501, EC 1.8.5.3). Catalysed by anaerobic dimethyl sulfoxide reductase subunit A: dmsA (L6Y89_07280); anaerobic dimethyl sulfoxide reductase subunit B: dmsB (L6Y89_07285); anaerobic dimethyl sulfoxide reductase subunit C: L6Y89_07290.
Thiosulfate => Sulfite. Thiosulfate + Cyanide ion <=> Sulfite + Thiocyanate (R01931, EC 2.8.1.1). Catalysed by thiosulfate/3-mercaptopyruvate sulfurtransferase: sseA (L6Y89_16080); thiosulfate sulfurtransferase: glpE (L6Y89_20640).
L-Homoserine => O-Succinyl-L-homoserine. Succinyl-CoA + L-Homoserine <=> CoA + O-Succinyl-L-homoserine (R01777, EC 2.3.1.46). Catalysed by homoserine O-succinyltransferase/O-acetyltransferase: metA (L6Y89_01200).
Taurine => Sulfite. Taurine + 2-Oxoglutarate + Oxygen <=> Sulfite + Aminoacetaldehyde + Succinate + CO2 (R05320, EC 1.14.11.17). Catalysed by taurine dioxygenase: tauD (L6Y89_04455).
Alkanesulfonate => Sulfite. Alkanesulfonate + Reduced FMN + Oxygen <=> Aldehyde + FMN + Sulfite + H2O (R07210, EC 1.14.14.5). Catalysed by FMN reductase: ssuE (L6Y89_07480); alkanesulfonate monooxygenase: ssuD (L6Y89_07470).
Methanesulfonic acid => Sulfite. Methanesulfonic acid + Reduced FMN + Oxygen <=> FMN + Sulfite + H2O + Formaldehyde (R10206, EC 1.14.14.34, 1.14.14.5). Catalysed by FMN reductase: ssuE; alkanesulfonate monooxygenase: ssuD.

[Other genes on the map]
cysA (L6Y89_15645): sulfate/thiosulfate ABC transporter ATP-binding protein CysA [K02045; EC 7.3.2.3]
cysT (L6Y89_15655): sulfate/thiosulfate ABC transporter permease CysT [K02046]
cysW (L6Y89_15650): sulfate/thiosulfate ABC transporter permease CysW [K02047]
L6Y89_15660: sulfate ABC transporter substrate-binding protein [K02048]
tauB (L6Y89_04445): taurine ABC transporter ATP-binding subunit [K10831; EC 7.6.2.7]
L6Y89_01935: ABC transporter substrate-binding protein [K15551]
tauA (L6Y89_04440): taurine ABC transporter substrate-binding protein [K15551]
L6Y89_01940: ABC transporter permease [K15552]
tauC (L6Y89_04450): taurine ABC transporter permease TauC [K15552]
L6Y89_07475: sulfonate ABC transporter substrate-binding protein [K15553]
ssuC (L6Y89_07465): aliphatic sulfonate ABC transporter permease SsuC [K15554]
L6Y89_10330: ABC transporter permease [K15554]
ssuB (L6Y89_07460): aliphatic sulfonates ABC transporter ATP-binding protein [K15555; EC 7.6.2.14]
L6Y89_10335: ABC transporter ATP-binding protein [K15555; EC 7.6.2.14]
L6Y89_21800: sulfate ABC transporter substrate-binding protein [K23163]

Name of this pathway: Sulfur metabolism - Enterobacter mori
KEGG pathway emor00920
Class: Metabolism > Energy metabolism

[Modules complete in this genome]
Cysteine biosynthesis, serine => cysteine (M00021)
Assimilatory sulfate reduction, sulfate => H2S (M00176)
